EMBL GEMs Acetobacter aceti TMW2 1153: Glycine, serine and threonine metabolism
Organism: Acetobacter aceti TMW2 1153
3 reactions and 2 genes.
The model file names no subsystems; reactions are grouped by the subsystem or pathway that their identifiers have in BiGG, VMH, KEGG or MetaCyc, so a group may be only a fragment of its pathway.

1. Betaine-aldehyde dehydrogenase (BETALDHx), EC 1.2.1.8
   Betaine aldehyde + H2O + NAD+ -> Glycine betaine + 2 H+ + NADH  (cytosol)
   Genes: WP_077812212.1 or WP_077814477.1

2. Betaine-homocysteine S-methyltransferase (BHMT), EC 2.1.1.5
   Glycine betaine + L-Homocysteine -> L-Methionine + N,N-Dimethylglycine  (cytosol)

3. DMGDH
   FAD + H2O + N,N-Dimethylglycine <-> FADH2 + Formaldehyde + Sarcosine  (cytosol)